Organism: Plasmodium gallinaceum. Proteins placed by automatic annotation (unreviewed entries).

Sub-pathway: XMP from IMP
Step 1 of 1: IMP dehydrogenase (EC 1.1.1.205). Genes: PGAL8A_00433700 (A0A1J1GWD8)
  IMP + NAD(+) + H2O = XMP + NADH + H(+) [RHEA:11708]

Pathway: XMP biosynthesis via de novo pathway (purine metabolism) in Plasmodium gallinaceum.
